CTP biosynthesis via de novo pathway in Roseibium aggregatum

Class: Pyrimidine metabolism. Proteins placed by automatic annotation (unreviewed entries).

Sub-pathway: UDP from UMP (UMPK route)
Step 1 of 1: UMP kinase (EC 2.7.4.22). Genes: pyrH (LAL4801_00899, A0A0M6XX97)
  UMP + ATP = UDP + ADP [RHEA:24400]

Sub-pathway: CTP from UDP
Step 2 of 2: CTP synthase (glutamine hydrolyzing) (EC 6.3.4.2). Genes: pyrG (LAL4801_00813, A0A0M6XX37)
  UTP + L-glutamine + ATP + H2O = CTP + L-glutamate + ADP + phosphate + 2 H(+) [RHEA:26426]
  UTP + NH4(+) + ATP = CTP + ADP + phosphate + 2 H(+) [RHEA:16597]
  L-glutamine + H2O = L-glutamate + NH4(+) [RHEA:15889]
